A KEGG organism pathway
Organism: Bifidobacterium subtile (Prokaryotes > Bacteria > Actinomycetota > Bifidobacterium)
Derived from the reference map by orthology, which does not show that the pathway is active here.

## Genes
rpoB (BS3272_07660): DNA-directed RNA polymerase subunit beta [K03043; EC 2.7.7.6]
BS3272_07655: DNA-directed RNA polymerase subunit beta' [K03046; EC 2.7.7.6]
BS3272_01335: DNA-directed RNA polymerase subunit alpha [K03040; EC 2.7.7.6]
BS3272_04020: DNA-directed RNA polymerase subunit omega [K03060; EC 2.7.7.6]

This pathway is RNA polymerase - Bifidobacterium subtile.
KEGG pathway bsue03020
Class: Genetic Information Processing > Transcription
